Pentose phosphate pathway in unclassified Ruminococcus (metagenomic species pangenome msp_0420)
Subsystem of Gut microbiome atlas model msp_0420, a genome-scale metabolic model of unclassified Ruminococcus (metagenomic species pangenome msp_0420). It holds 11 reactions.
The model file names no subsystems; reactions are grouped by the subsystem or pathway that their identifiers have in BiGG, VMH, KEGG or MetaCyc, so a group may be only a fragment of its pathway.

1. ATP:D-ribose 5-phosphotransferase, EC 2.7.1.15
   ATP + D-Ribose => ADP + ribose-5-phosphate  (cytosol)

2. ATP:D-ribose-5-phosphate pyrophosphotransferase, EC 2.7.6.1
   ATP + ribose-5-phosphate => AMP + PRPP  (cytosol)

3. D-Ribose-5-phosphate ketol-isomerase, EC 5.3.1.6
   ribose-5-phosphate <=> D-Ribulose5-phosphate  (cytosol)

4. D-Ribulose-5-phosphate 3-epimerase, EC 5.1.3.1
   D-Ribulose5-phosphate <=> D-Xylulose5-phosphate  (cytosol)

5. D-Ribose 1,5-phosphomutase, EC 5.4.2.2, 5.4.2.7
   Ribose 1-phosphate <=> ribose-5-phosphate  (cytosol)

6. ATP:2-dehydro-3-deoxy-D-gluconate 6-phosphotransferase, EC 2.7.1.45
   ATP + 2-keto-3-deoxygluconate => ADP + 2-Keto-3-deoxy-6-phosphogluconate  (cytosol)

7. 6-Phospho-D-glucono-1,5-lactone lactonohydrolase, EC 3.1.1.31
   H2O + 6-phospho-D-glucono-1-5-lactone => H+ + 6-Phospho-D-gluconate  (cytosol)

8. 2-Deoxy-D-ribose 1-phosphate 1,5-phosphomutase, EC 5.4.2.7
   deoxyribose-1-phosphate <=> deoxyribose-5-phosphate  (cytosol)

9. 2-Deoxy-D-ribose-5-phosphate acetaldehyde-lyase, EC 4.1.2.4
   deoxyribose-5-phosphate <=> Acetaldehyde + Glyceraldehyde3-phosphate  (cytosol)

10. Sedoheptulose-7-phosphate:D-glyceraldehyde-3-phosphate, EC 2.2.1.1
   Glyceraldehyde3-phosphate + Sedoheptulose7-phosphate => ribose-5-phosphate + D-Xylulose5-phosphate  (cytosol)

11. Sedoheptulose-7-phosphate:D-glyceraldehyde-3-phosphate, EC 2.2.1.2
   Glyceraldehyde3-phosphate + Sedoheptulose7-phosphate <=> D-fructose-6-phosphate + D-Erythrose4-phosphate  (cytosol)